Organism: Lolium perenne
Source: MapMan bin assignment (PLAZA 5.0)

Genes assigned to this bin (3):
- V3.Lp_chr4_0G10946
- V3.Lp_chr4_0G21124
- V3.Lp_chr1_0G4562

MapMan bin: Protein biosynthesis > ribosome biogenesis > large ribosomal subunit (LSU) > LSU proteome > component RPL10
Identifier: 17.1.2.1.9
Parent bin: Protein biosynthesis > ribosome biogenesis > large ribosomal subunit (LSU) > LSU proteome
